Entner-Doudoroff pathway in Lichenihabitans psoromatis PAMC 29148

Genome GCF_004323635.1 (Alphaproteobacteria); 1 of 1 orthologous groups present.

- Eda, 2-keto-3-deoxy-6-phosphogluconate aldolase (COG0800; EC 4.1.2.14): EY713_RS00950 (WP_131113149.1, 217 aa), EY713_RS03955 (WP_245504342.1, 214 aa)
